L-alanine degradation via dehydrogenase pathway in Nocardioides cavernaquae

Class: Amino-acid degradation. Proteins placed by automatic annotation (unreviewed entries).

Sub-pathway: NH(3) and pyruvate from L-alanine
Step 1 of 1: alanine dehydrogenase (EC 1.4.1.1). Genes: ald (D4739_08065, A0A3A5HB59)
  L-alanine + NAD(+) + H2O = pyruvate + NH4(+) + NADH + H(+) [RHEA:18405]
